Tyrosine, Tryptophan, and Phenylalanine Metabolism in Neptunomonas qingdaonensis CGMCC 1 10971
Subsystem of EMBL GEMs Neptunomonas qingdaonensis CGMCC 1 10971, a genome-scale metabolic model of Neptunomonas qingdaonensis CGMCC 1 10971. It holds 19 reactions and 26 genes.
The model file names no subsystems; reactions are grouped by the subsystem or pathway that their identifiers have in BiGG, VMH, KEGG or MetaCyc, so a group may be only a fragment of its pathway.

1. 3-deoxy-D-arabino-heptulosonate 7-phosphate synthetase, EC 2.5.1.54
   D-Erythrose 4-phosphate + H2O + Phosphoenolpyruvate -> 2-Dehydro-3-deoxy-D-arabino-heptonate 7-phosphate + Phosphate  (cytosol)
   Genes: WP_090725412.1 or WP_090728615.1

2. 3-dehydroquinate synthase, EC 4.2.3.4
   2-Dehydro-3-deoxy-D-arabino-heptonate 7-phosphate -> 3-Dehydroquinate + Phosphate  (cytosol)
   Genes: WP_090723746.1

3. 3-dehydroquinate dehydratase, irreversible, EC 4.2.1.10
   3-Dehydroquinate -> 3-Dehydroshikimate + H2O  (cytosol)
   Genes: WP_090728255.1

4. Shikimate dehydrogenase, EC 1.1.1.282
   3-Dehydroshikimate + H+ + NADPH <-> NADP+ + Shikimate  (cytosol)
   Genes: WP_090722965.1

5. Shikimate kinase, EC 2.7.1.71
   ATP + Shikimate -> ADP + H+ + Shikimate 5-phosphate  (cytosol)
   Genes: WP_090723743.1

6. 3-phosphoshikimate 1-carboxyvinyltransferase, EC 2.5.1.19
   Phosphoenolpyruvate + Shikimate 5-phosphate <-> 5-O-(1-Carboxyvinyl)-3-phosphoshikimate + Phosphate  (cytosol)
   Genes: WP_090725224.1 or WP_090726223.1

7. Chorismate synthase, EC 4.2.3.5
   5-O-(1-Carboxyvinyl)-3-phosphoshikimate -> Chorismate + Phosphate  (cytosol)
   Genes: WP_090728667.1

8. Anthranilate synthase, EC 4.1.3.27
   Chorismate + L-Glutamine -> Anthranilate + L-Glutamate + H+ + Pyruvate  (cytosol)
   Genes: WP_090725128.1 or WP_090725130.1 or (WP_090725128.1 and WP_090725130.1)

9. Anthranilate phosphoribosyltransferase, EC 2.4.2.18
   Anthranilate + 5-Phospho-alpha-D-ribose 1-diphosphate -> Diphosphate + N-(5-Phospho-D-ribosyl)anthranilate  (cytosol)
   Genes: WP_090724370.1 or WP_090725128.1 or WP_090725130.1 or WP_090727860.1

10. Phosphoribosylanthranilate isomerase (irreversible), EC 5.3.1.24
   N-(5-Phospho-D-ribosyl)anthranilate -> 1-(2-Carboxyphenylamino)-1-deoxy-D-ribulose 5-phosphate  (cytosol)
   Genes: WP_090729672.1

11. Indole-3-glycerol-phosphate synthase, EC 4.1.1.48
   1-(2-Carboxyphenylamino)-1-deoxy-D-ribulose 5-phosphate + H+ -> C'-(3-Indolyl)-glycerol 3-phosphate + CO2 + H2O  (cytosol)
   Genes: WP_090724368.1

12. Tryptophan synthase (indoleglycerol phosphate), EC 4.2.1.20
   C'-(3-Indolyl)-glycerol 3-phosphate + L-Serine -> Glyceraldehyde 3-phosphate + H2O + L-Tryptophan  (cytosol)
   Genes: WP_090727886.1 or (WP_090726395.1 and WP_090729667.1) or (WP_090729667.1 and WP_090729669.1)

13. Tryptophan synthase (indoleglycerol phosphate), EC 4.2.1.20
   C'-(3-Indolyl)-glycerol 3-phosphate -> Glyceraldehyde 3-phosphate + Indole  (cytosol)
   Genes: WP_090729667.1

14. Tryptophan synthase (indole), EC 4.2.1.20
   Indole + L-Serine -> H2O + L-Tryptophan  (cytosol)
   Genes: WP_090726395.1 or WP_090727886.1

15. Phenylalanine transaminase, EC 2.6.1.9
   2-Oxoglutarate + L-Phenylalanine <-> L-Glutamate + Phenylpyruvate  (cytosol)
   Genes: WP_090725714.1 or WP_090725999.1 or WP_090726452.1 or WP_090728823.1 or WP_090731035.1

16. Tyrosine transaminase, EC 2.6.1.1, 2.6.1.5, 2.6.1.57
   2-Oxoglutarate + L-Tyrosine <-> 3-(4-Hydroxyphenyl)pyruvate + L-Glutamate  (cytosol)
   Genes: WP_090725714.1 or WP_090726452.1 or WP_090728823.1 or WP_090731035.1

17. Chorismate mutase, EC 5.4.99.5
   Chorismate -> Prephenate  (cytosol)
   Genes: WP_090724252.1

18. Prephenate dehydrogenase, EC 1.3.1.12
   NAD+ + Prephenate -> 3-(4-Hydroxyphenyl)pyruvate + CO2 + NADH  (cytosol)
   Genes: WP_090725224.1

19. Prephenate dehydratase, EC 4.2.1.91
   H+ + Prephenate -> CO2 + H2O + Phenylpyruvate  (cytosol)
   Genes: WP_090724252.1 or WP_090726266.1

Genes: WP_090724370.1, WP_090725128.1, WP_090725130.1, WP_090727860.1, WP_090724252.1, WP_090728667.1, WP_090725412.1, WP_090728615.1, WP_090723746.1, WP_090728255.1, WP_090724368.1, WP_090725714.1, WP_090725999.1, WP_090726452.1, WP_090728823.1, WP_090731035.1, WP_090725224.1, WP_090726266.1, WP_090729672.1, WP_090726223.1, WP_090722965.1, WP_090723743.1, WP_090727886.1, WP_090726395.1, WP_090729667.1, WP_090729669.1